Pathway: Quorum sensing - Halophilic archaeon
KEGG pathway hah02024
Organism: Halophilic archaeon (Prokaryotes > Archaea > Methanobacteriota > unclassified Halobacteriales)
Derived from the reference map by orthology, which does not show that the pathway is active here.
Class: Cellular Processes > Cellular community - prokaryotes

Quorum sensing (QS) is a regulatory system that allows bacteria to share information about cell density and adjust gene expression accordingly. All QS bacteria produce and release chemical signal molecules called autoinducers (AIs) that increase in concentration as a function of cell density. The most commonly studied AIs belong to one of the following three categories: acylated homoserine lactones, also referred to as AI-1, used by Gram-negative bacteria; peptide signals, used by Gram-positive bacteria; and AI-2, used by both Gram-negative and Gram-positive bacteria. QS can be divided into at least 4 steps: production of AIs by the bacterial cell; release of AIs, either actively or passively, into the surrounding environment; recognition of AIs by specific receptors; and leading to changes in gene regulation once they exceed a threshold concentration. The processes controlled by QS include virulence, competence, conjugation, antibiotic production, motility, sporulation, and biofilm formation.

Genes
* Halar_1317: para-aminobenzoate synthase component I [K01657; EC 4.1.3.27]
* Halar_2129: anthranilate synthase component I [K01657; EC 4.1.3.27]
* Halar_1316: glutamine amidotransferase of anthranilate synthase [K01658; EC 4.1.3.27]
* Halar_2128: glutamine amidotransferase of anthranilate synthase [K01658; EC 4.1.3.27]
* Halar_1743: hypothetical protein [K02055]
* Halar_2319: extracellular solute-binding protein family 1 [K02055]
* Halar_1746: ABC-type transporter, integral membrane subunit [K02053]
* Halar_2322: ABC-type transporter, integral membrane subunit [K02053]
* Halar_1745: ABC-type transporter, integral membrane subunit [K02054]
* Halar_2321: ABC-type transporter, integral membrane subunit [K02054]
* Halar_1744: spermidine/putrescine ABC transporter ATPase subunit [K02052]
* Halar_3416: Polyamine-transporting ATPase [K02052]
* Halar_1569: Extracellular ligand-binding receptor [K01999]
* Halar_2136: Extracellular ligand-binding receptor [K01999]
* Halar_2323: Extracellular ligand-binding receptor [K01999]
* Halar_2890: Extracellular ligand-binding receptor [K01999]
* Halar_3433: Extracellular ligand-binding receptor [K01999]
* Halar_1755: ABC-type transporter, integral membrane subunit [K01997]
* Halar_2138: ABC-type transporter, integral membrane subunit [K01997]
* Halar_2324: ABC-type transporter, integral membrane subunit [K01997]
* Halar_2499: ABC-type transporter, integral membrane subunit [K01997]
* Halar_2891: ABC-type transporter, integral membrane subunit [K01997]
* Halar_3429: ABC-type transporter, integral membrane subunit [K01997]
* Halar_1754: ABC-type transporter, integral membrane subunit [K01998]
* Halar_2137: ABC-type transporter, integral membrane subunit [K01998]
* Halar_2325: ABC-type transporter, integral membrane subunit [K01998]
* Halar_2500: ABC-type transporter, integral membrane subunit [K01998]
* Halar_2892: ABC-type transporter, integral membrane subunit [K01998]
* Halar_3428: ABC-type transporter, integral membrane subunit [K01998]
* Halar_1753: Monosaccharide-transporting ATPase [K01995]
* Halar_2139: Monosaccharide-transporting ATPase [K01995]
* Halar_2326: Phosphonate-transporting ATPase [K01995]
* Halar_2501: Sulfate-transporting ATPase [K01995]
* Halar_2893: Sulfate-transporting ATPase [K01995]
* Halar_3427: Sulfate-transporting ATPase [K01995]
* Halar_1752: ABC transporter related protein [K01996]
* Halar_2140: Fe(3+)-transporting ATPase [K01996]
* Halar_2327: Phosphonate-transporting ATPase [K01996]
* Halar_2502: ABC transporter related protein [K01996]
* Halar_2894: Sulfate-transporting ATPase [K01996]
* Halar_3426: Monosaccharide-transporting ATPase [K01996]
* Halar_2561: Long-chain-fatty-acid--CoA ligase [K01897; EC 6.2.1.3]
* Halar_2741: Long-chain-fatty-acid--CoA ligase [K01897; EC 6.2.1.3]
* Halar_0313: ABC-type transporter, periplasmic subunit [K02035]
* Halar_0722: ABC-type transporter, periplasmic subunit [K02035]
* Halar_1121: ABC-type transporter, periplasmic subunit [K02035]
* Halar_1146: ABC-type transporter, periplasmic subunit [K02035]
* Halar_1285: ABC-type transporter, periplasmic subunit [K02035]
* Halar_1439: ABC-type transporter, periplasmic subunit [K02035]
* Halar_1675: ABC-type transporter, periplasmic subunit [K02035]
* Halar_2016: ABC-type transporter, periplasmic subunit [K02035]
* Halar_2024: ABC-type transporter, periplasmic subunit [K02035]
* Halar_2159: ABC-type transporter, periplasmic subunit [K02035]
* Halar_2651: ABC-type transporter, periplasmic subunit [K02035]
* Halar_3725: ABC-type transporter, periplasmic subunit [K02035]
* Halar_0312: ABC-type transporter, integral membrane subunit [K02033]
* Halar_0723: ABC-type transporter, integral membrane subunit [K02033]
* Halar_1122: ABC-type transporter, integral membrane subunit [K02033]
* Halar_1145: ABC-type transporter, integral membrane subunit [K02033]
* Halar_1284: ABC-type transporter, integral membrane subunit [K02033]
* Halar_1438: ABC-type transporter, integral membrane subunit [K02033]
* Halar_1676: ABC-type transporter, integral membrane subunit [K02033]
* Halar_2015: ABC-type transporter, integral membrane subunit [K02033]
* Halar_2023: ABC-type transporter, integral membrane subunit [K02033]
* Halar_2160: ABC-type transporter, integral membrane subunit [K02033]
* Halar_2650: ABC-type transporter, integral membrane subunit [K02033]
* Halar_3337: ABC-type transporter, integral membrane subunit [K02033]
* Halar_3437: ABC-type transporter, integral membrane subunit [K02033]
* Halar_3724: ABC-type transporter, integral membrane subunit [K02033]
* Halar_0311: ABC-type transporter, integral membrane subunit [K02034]
* Halar_0724: ABC-type transporter, integral membrane subunit [K02034]
* Halar_1123: ABC-type transporter, integral membrane subunit [K02034]
* Halar_1144: ABC-type transporter, integral membrane subunit [K02034]
* Halar_1283: ABC-type transporter, integral membrane subunit [K02034]
* Halar_1677: ABC-type transporter, integral membrane subunit [K02034]
* Halar_2014: ABC-type transporter, integral membrane subunit [K02034]
* Halar_2022: ABC-type transporter, integral membrane subunit [K02034]
* Halar_2161: ABC-type transporter, integral membrane subunit [K02034]
* Halar_2649: ABC-type transporter, integral membrane subunit [K02034]
* Halar_3338: ABC-type transporter, integral membrane subunit [K02034]
* Halar_3438: ABC-type transporter, integral membrane subunit [K02034]
* Halar_3723: ABC-type transporter, integral membrane subunit [K02034]
* Halar_0322: oligopeptide/dipeptide ABC transporter, ATPase subunit [K02031]
* Halar_0725: oligopeptide/dipeptide ABC transporter, ATPase subunit [K02031]
* Halar_1124: oligopeptide/dipeptide ABC transporter, ATPase subunit [K02031]
* Halar_1143: oligopeptide/dipeptide ABC transporter, ATPase subunit [K02031]
* Halar_1282: oligopeptide/dipeptide ABC transporter, ATPase subunit [K02031]
* Halar_1436: oligopeptide/dipeptide ABC transporter, ATPase subunit [K02031]
* Halar_1678: oligopeptide/dipeptide ABC transporter, ATPase subunit [K02031]
* Halar_2013: oligopeptide/dipeptide ABC transporter, ATPase subunit [K02031]
* Halar_2162: oligopeptide/dipeptide ABC transporter, ATPase subunit [K02031]
* Halar_2648: oligopeptide/dipeptide ABC transporter, ATPase subunit [K02031]
* Halar_3339: oligopeptide/dipeptide ABC transporter, ATPase subunit [K02031]
* Halar_3439: oligopeptide/dipeptide ABC transporter, ATPase subunit [K02031]
* Halar_3722: oligopeptide/dipeptide ABC transporter, ATPase subunit [K02031]
* Halar_0726: oligopeptide/dipeptide ABC transporter, ATPase subunit [K02032]
* Halar_1142: oligopeptide/dipeptide ABC transporter, ATPase subunit [K02032]
* Halar_1281: oligopeptide/dipeptide ABC transporter, ATPase subunit [K02032]
* Halar_1435: oligopeptide/dipeptide ABC transporter, ATPase subunit [K02032]
* Halar_2012: oligopeptide/dipeptide ABC transporter, ATPase subunit [K02032]
* Halar_2163: oligopeptide/dipeptide ABC transporter, ATPase subunit [K02032]
* Halar_3340: oligopeptide/dipeptide ABC transporter, ATPase subunit [K02032]
* Halar_3678: Thermitase [K14645; EC 3.4.21.-]
* Halar_2458: preprotein translocase, SecY subunit [K03076]
* Halar_3047: signal recognition particle-docking protein FtsY [K03110]
* Halar_3044: Signal recognition 54 kDa protein [K03106; EC 3.6.5.4]
* Halar_2053: peptidase S8 and S53 subtilisin kexin sedolisin [K20486; EC 3.4.21.-]
